One subsystem of EMBL GEMs Nocardioides exalbidus DSM 22017, a genome-scale metabolic model of Nocardioides exalbidus DSM 22017: 20 reactions and 18 genes.
The model file names no subsystems; reactions are grouped by the subsystem or pathway that their identifiers have in BiGG, VMH, KEGG or MetaCyc, so a group may be only a fragment of its pathway.

1. 3-hydroxyisobutyryl-CoA hydrolase, EC 3.1.2.4
   H2O + (S)-3-Hydroxyisobutyryl-CoA -> CoA + H+ + 3-Hydroxy-2-methylpropanoate  (cytosol)

2. 3-hydroxyisobutyrate dehydrogenase, EC 1.1.1.35
   NAD+ + 3-Hydroxy-2-methylpropanoate -> H+ + NADH + (S)-Methylmalonate semialdehyde  (cytosol)

3. Acetolactate synthase, EC 2.2.1.6
   H+ + 2 Pyruvate -> (S)-2-Acetolactate + CO2  (cytosol)
   Genes: (WP_090967322.1 and WP_090967323.1) or (WP_090967322.1 and WP_090969763.1)

4. Ketol-acid reductoisomerase (2,3-dihydroxy-3-methylbutanoate), EC 1.1.1.86
   (R)-2,3-Dihydroxy-3-methylbutanoate + NADP+ <-> (S)-2-Acetolactate + H+ + NADPH  (cytosol)
   Genes: WP_090967321.1

5. Acyl CoA dehydrogenase  isobutyryl CoA, EC 1.3.99.2
   O2 + 2 Isobutyryl-CoA -> 2 H2O + 2 2-Methylprop-2-enoyl-CoA  (cytosol)
   Genes: WP_090967777.1 or WP_090969491.1

6. Dihydroxy-acid dehydratase (2,3-dihydroxy-3-methylbutanoate), EC 4.2.1.9
   (R)-2,3-Dihydroxy-3-methylbutanoate -> 3-Methyl-2-oxobutanoate + H2O  (cytosol)
   Genes: WP_090967325.1 or WP_090967334.1

7. 2-isopropylmalate synthase, EC 2.3.3.13
   3-Methyl-2-oxobutanoate + Acetyl-CoA + H2O -> 3-Carboxy-3-hydroxy-4-methylpentanoate + CoA + H+  (cytosol)
   Genes: WP_090967297.1 or WP_090969965.1

8. 2-isopropylmalate hydratase, EC 4.2.1.33
   2-Isopropylmaleate + H2O <-> 3-Carboxy-3-hydroxy-4-methylpentanoate  (cytosol)
   Genes: WP_090972087.1 and WP_090972089.1

9. Valine dehydrogenase, EC 1.4.1.23, 1.4.1.9
   H2O + NAD+ + L-Valine <-> 3-Methyl-2-oxobutanoate + H+ + NADH + Ammonium  (cytosol)
   Genes: WP_090968077.1

10. Valine transaminase, EC 2.6.1.6
   2-Oxoglutarate + L-Valine <-> 3-Methyl-2-oxobutanoate + L-Glutamate  (cytosol)
   Genes: WP_090967308.1 or WP_090970553.1

11. Isoleucine transaminase, EC 2.6.1.42
   2-Oxoglutarate + L-Isoleucine <-> (S)-3-Methyl-2-oxopentanoate + L-Glutamate  (cytosol)
   Genes: WP_090967308.1 or WP_090970553.1

12. Leucine transaminase, EC 2.6.1.67
   2-Oxoglutarate + L-Leucine <-> 4-Methyl-2-oxopentanoate + L-Glutamate  (cytosol)
   Genes: WP_090967308.1 or WP_090970553.1

13. L leucine dehydrogenase, EC 1.4.1.9
   H2O + L-Leucine + NAD+ <-> 4-Methyl-2-oxopentanoate + H+ + NADH + Ammonium  (cytosol)
   Genes: WP_090968077.1

14. 3-isopropylmalate dehydrogenase, EC 1.1.1.85
   3-Carboxy-2-hydroxy-4-methylpentanoate + NAD+ -> 3-Carboxy-4-methyl-2-oxopentanoate + H+ + NADH  (cytosol)
   Genes: WP_090967309.1

15. 2-Oxo-4-methyl-3-carboxypentanoate decarboxylation, EC 1.1.1.85
   3-Carboxy-4-methyl-2-oxopentanoate + H+ -> 4-Methyl-2-oxopentanoate + CO2  (cytosol)
   Genes: none (spontaneous)

16. 3-isopropylmalate dehydratase, EC 4.2.1.33
   3-Carboxy-2-hydroxy-4-methylpentanoate <-> 2-Isopropylmaleate + H2O  (cytosol)
   Genes: WP_090972087.1 and WP_090972089.1

17. L-threonine deaminase, EC 4.3.1.19
   L-Threonine -> 2-Oxobutanoate + Ammonium  (cytosol)
   Genes: WP_090967675.1 or WP_090968895.1

18. 2-aceto-2-hydroxybutanoate synthase, EC 2.2.1.6
   2-Oxobutanoate + H+ + Pyruvate -> (S)-2-Aceto-2-hydroxybutanoate + CO2  (cytosol)

19. Ketol-acid reductoisomerase (2-Acetolactate), EC 1.1.1.86
   (S)-2-Aceto-2-hydroxybutanoate + H+ + NADPH <-> (R)-2,3-Dihydroxy-3-methylpentanoate + NADP+  (cytosol)
   Genes: WP_090967321.1

20. Dihydroxy-acid dehydratase (2,3-dihydroxy-3-methylpentanoate), EC 4.2.1.9
   (R)-2,3-Dihydroxy-3-methylpentanoate -> (S)-3-Methyl-2-oxopentanoate + H2O  (cytosol)
   Genes: WP_090967325.1

Genes: WP_090967322.1, WP_090967323.1, WP_090969763.1, WP_090967777.1, WP_090969491.1, WP_090967325.1, WP_090967334.1, WP_090967308.1, WP_090970553.1, WP_090967309.1, WP_090972087.1, WP_090972089.1, WP_090967297.1, WP_090969965.1, WP_090967321.1, WP_090968077.1, WP_090967675.1, WP_090968895.1

Subsystem: Valine, leucine, and isoleucine metabolism